Subunit: DEFB121
Organism: Homo sapiens

Predicted complexes listed under this subunit:
- DEFB121, NHLRC3 [hu.MAP3]